Pathway: Polyketide sugar unit biosynthesis - Fibrella aestuarina
KEGG pathway fae00523
Organism: Fibrella aestuarina (Prokaryotes > Bacteria > Bacteroidota > Fibrella)
Genes are placed on KEGG's reference pathway by orthology. The organism may not use every step.
Class: Metabolism > Metabolism of terpenoids and polyketides

## dTDP-L-Rha biosynthesis, Glc-1P => dTDP-L-Rha (module M00793, complete in this genome)
1) D-Glucose 1-phosphate => dTDP-glucose. dTTP + D-Glucose 1-phosphate <=> Diphosphate + dTDP-glucose (R02328, EC 2.7.7.24). Catalysed by glucose-1-phosphate thymidylyltransferase: FAES_1008, FAES_2079.
2) dTDP-glucose => dTDP-4-oxo-6-deoxy-D-glucose. dTDP-glucose <=> dTDP-4-oxo-6-deoxy-D-glucose + H2O (R06513, EC 4.2.1.46). Catalysed by dTDP-glucose 4,6-dehydratase: FAES_1007, FAES_1783.
3) dTDP-4-oxo-6-deoxy-D-glucose <=> dTDP-4-dehydro-beta-L-rhamnose (R06514, EC 5.1.3.13). Catalysed by dTDP-4-dehydrorhamnose 3,5-epimerase: FAES_5163, rfbD3 (FAES_5467).
4) dTDP-4-dehydro-beta-L-rhamnose => dTDP-L-rhamnose. dTDP-L-rhamnose + NADP+ <=> dTDP-4-dehydro-beta-L-rhamnose + NADPH + H+ (R02777, EC 1.1.1.133). Catalysed by dTDP-4-dehydrorhamnose reductase: FAES_1352.

## Modules complete in this genome
dTDP-L-Rha biosynthesis, Glc-1P => dTDP-L-Rha (M00793)
